A KEGG organism pathway
Organism: Salinibacter ruber DSM 13855 (Prokaryotes > Bacteria > Rhodothermota > Salinibacter)
Projected from a reference pathway through KEGG orthologs, so not all of it need apply to this organism.

## Genes
  mutS (SRU_1606): DNA mismatch repair protein MutS [K03555]
  SRU_0652: MutS2 family protein [K07456]
  mutL (SRU_1712): DNA mismatch repair protein MutL [K03572]
  SRU_0718: probable ATP-dependent DNA helicase [K03657; EC 5.6.2.4]
  uvrd (SRU_0513): ATP-dependent DNA helicase [K03657; EC 5.6.2.4]
  SRU_0538: ATP-dependent DNA helicase pcrA [K03657; EC 5.6.2.4]
  SRU_2315: DNA helicase II [K03657; EC 5.6.2.4]
  xseA (SRU_0738): exodeoxyribonuclease VII, large subunit [K03601; EC 3.1.11.6]
  xseB (SRU_0735): exodeoxyribonuclease VII, small subunit [K03602; EC 3.1.11.6]
  recJ (SRU_2233): single-stranded-DNA-specific exonuclease RecJ [K07462; EC 3.1.-.-]
  ssb (SRU_0523): single-strand binding protein [K03111]
  ssb (SRU_0716): single-strand binding protein [K03111]
  dnaE (SRU_0979): DNA polymerase III, alpha subunit [K02337; EC 2.7.7.7]
  dnaN (SRU_0002): DNA polymerase III, beta subunit [K02338; EC 2.7.7.7]
  SRU_2557: DNA polymerase III, subunits gamma and tau, putative [K02343; EC 2.7.7.7]
  holA (SRU_0498): DNA polymerase III, delta subunit [K02340; EC 2.7.7.7]
  SRU_0857: putative DNA polymerase III, delta' subunit [K02341; EC 2.7.7.7]
  SRU_1441: exonuclease family [K02342; EC 2.7.7.7]
  SRU_0950: exonuclease, putative [K02342; EC 2.7.7.7]
  SRU_0715: exonuclease, putative [K02342; EC 2.7.7.7]
  ligA (SRU_0888): DNA ligase, NAD-dependent [K01972; EC 6.5.1.2]

Name of this pathway: Mismatch repair - Salinibacter ruber DSM 13855
KEGG pathway sru03430
Class: Genetic Information Processing > Replication and repair
